A KEGG organism pathway
Organism: Vibrio splendidus (Prokaryotes > Bacteria > other Gammaproteobacteria > Vibrio)
Genes are placed on KEGG's reference pathway by orthology. The organism may not use every step.

[Reactions]
  Chloroacetic acid => Glycolate. Chloroacetic acid + H2O <=> Glycolate + Hydrochloric acid (R05287, EC 3.8.1.2). Catalysed by 2-haloacid dehalogenase: LTQ54_02120.
  trans-3-Chloro-2-propene-1-ol => trans-3-Chloroallyl aldehyde. trans-3-Chloro-2-propene-1-ol + NAD+ <=> trans-3-Chloroallyl aldehyde + NADH + H+ (R05233, EC 1.1.1.1). Catalysed by S-(hydroxymethyl)glutathione dehydrogenase / alcohol dehydrogenase: LTQ54_17995; acetaldehyde dehydrogenase / alcohol dehydrogenase: adhE (LTQ54_13570); alcohol dehydrogenase: yiaY (LTQ54_22255), LTQ54_23185.
  cis-3-Chloro-2-propene-1-ol => cis-3-Chloroallyl aldehyde. cis-3-Chloro-2-propene-1-ol + NAD+ <=> cis-3-Chloroallyl aldehyde + NADH + H+ (R05234, EC 1.1.1.1). Catalysed by S-(hydroxymethyl)glutathione dehydrogenase / alcohol dehydrogenase: LTQ54_17995; acetaldehyde dehydrogenase / alcohol dehydrogenase: adhE; alcohol dehydrogenase: yiaY, LTQ54_23185.

Name of this pathway: Chloroalkane and chloroalkene degradation - Vibrio splendidus
KEGG pathway vsl00625
Class: Metabolism > Xenobiotics biodegradation and metabolism
